One subsystem of Gut microbiome atlas model msp_1096, a genome-scale metabolic model of unclassified Oscillospiraceae (metagenomic species pangenome msp_1096): 5 reactions.
The model file names no subsystems; reactions are grouped by the subsystem or pathway that their identifiers have in BiGG, VMH, KEGG or MetaCyc, so a group may be only a fragment of its pathway.

1. Carbonic acid hydro-lyase, EC 4.2.1.1
   H+ + H2CO3 <-> H2O + CO2  (cytosol)

2. Ammonia:(acceptor) oxidoreductase, EC 1.7.1.10, 1.7.99.1
   NADH + 2 H+ + Hydroxylamine -> H2O + NAD + NH3  (cytosol)

3. Nitrile aminohydrolase, EC 3.5.5.1, 3.5.5.2, 3.5.5.5, 3.5.5.7
   2 H2O + R-CN <-> NH3 + Carboxylic acid  (cytosol)

4. ATP:carbamate phosphotransferase, EC 2.7.2.2
   ADP + Carbamoylphosphate -> ATP + H+ + Carbamate  (cytosol)

5. ethylnitronate:oxygen 2-oxidoreductase (nitrite-forming), EC 1.13.12.16
   O2 + FMNH2 + Ethylnitronate -> H2O + FMN + Acetaldehyde + Nitrite  (cytosol)

Subsystem: Nitrogen metabolism